A KEGG organism pathway
Organism: Pararhodospirillum photometricum (Prokaryotes > Bacteria > Alphaproteobacteria > Pararhodospirillum)
Derived from the reference map by orthology, which does not show that the pathway is active here.
Only part of this genome's gene assignments is listed here.

Reactions:
  L-Aspartate => 4-Phospho-L-aspartate. ATP + L-Aspartate <=> ADP + 4-Phospho-L-aspartate (R00480, EC 2.7.2.4). Catalysed by aspartate kinase: RSPPHO_00219.
  Sulfate => Adenylyl sulfate. ATP + Sulfate <=> Diphosphate + Adenylyl sulfate (R00529, EC 2.7.7.4). Catalysed by bifunctional enzyme CysN/CysC: RSPPHO_00753, RSPPHO_02085; sulfate adenylyltransferase subunit 2: cysD1 (RSPPHO_00754), cysD2 (RSPPHO_02086).
  Pyruvate + L-Aspartate 4-semialdehyde => (2S,4S)-4-Hydroxy-2,3,4,5-tetrahydrodipicolinate. L-Aspartate 4-semialdehyde + Pyruvate <=> (2S,4S)-4-Hydroxy-2,3,4,5-tetrahydrodipicolinate + H2O (R10147, EC 4.3.3.7). Catalysed by 4-hydroxy-tetrahydrodipicolinate synthase: RSPPHO_00734.
  (2S,4S)-4-Hydroxy-2,3,4,5-tetrahydrodipicolinate => 2,3,4,5-Tetrahydrodipicolinate. 2,3,4,5-Tetrahydrodipicolinate + NAD+ + H2O <=> (2S,4S)-4-Hydroxy-2,3,4,5-tetrahydrodipicolinate + NADH + H+ (R04198, EC 1.17.1.8). Catalysed by 4-hydroxy-tetrahydrodipicolinate reductase: RSPPHO_02376.
  (2S,4S)-4-Hydroxy-2,3,4,5-tetrahydrodipicolinate => 2,3,4,5-Tetrahydrodipicolinate. 2,3,4,5-Tetrahydrodipicolinate + NADP+ + H2O <=> (2S,4S)-4-Hydroxy-2,3,4,5-tetrahydrodipicolinate + NADPH + H+ (R04199, EC 1.17.1.8). Catalysed by 4-hydroxy-tetrahydrodipicolinate reductase: RSPPHO_02376.

Other genes on the map:
  RSPPHO_02717: Aspartate semialdehyde dehydrogenase [K00133; EC 1.2.1.11]

The pathway described above: Monobactam biosynthesis - Pararhodospirillum photometricum
KEGG pathway rpm00261
Class: Metabolism > Biosynthesis of other secondary metabolites
